Organism: Chlamydomonas reinhardtii
Source: MapMan bin assignment (PLAZA 5.0)

Genes assigned to this bin (1):
- CHLRE_08g364650v5 (uncharacterized protein)

MapMan bin: Protein biosynthesis > aminoacyl-tRNA synthetase activities > glutamyl-tRNA-dependent amidotransferase complex > component GatC
Identifier: 17.2.8.3
Parent bin: Protein biosynthesis > aminoacyl-tRNA synthetase activities > glutamyl-tRNA-dependent amidotransferase complex
